Organism: Calamus simplicifolius
Source: MapMan bin assignment (PLAZA 5.0)

Genes assigned to this bin (4):
CALSI_Maker00006306, CALSI_Maker00029133, CALSI_Maker00035188, CALSI_Maker00049566

MapMan bin: Protein biosynthesis > ribosome biogenesis > large ribosomal subunit (LSU) > LSU proteome > component RPL29
Identifier: 17.1.2.1.30
Parent bin: Protein biosynthesis > ribosome biogenesis > large ribosomal subunit (LSU) > LSU proteome
